RNA processing > RNA decay > exosome complex > associated co-factors > Dis3/RRP44 exoribonuclease
Galdieria sulphuraria, MapMan bin assignment (Mercator4 X4, Ensembl Plants 39)

Identifier: 16.8.1.2.2
Parent bin: RNA processing > RNA decay > exosome complex > associated co-factors

Genes assigned to this bin (1):
- Gasu_44820 (exoribonuclease R)
